Organism: Brassica oleracea
Source: MapMan bin assignment (PLAZA 5.0)

Component (4):
BolC2t11366H, BolC2t11379H, BolC2t11381H, BolC7t44069H

Component (3):
BolC6t40236H, BolC5t30836H, BolC7t42673H

MapMan bin: RNA processing > RNA modification > tRNA methylation > TRM11-TRM112 tRNA guanosine-methyltransferase complex
Identifier: 16.5.7.5
Parent bin: RNA processing > RNA modification > tRNA methylation
Child terms with annotated genes: RNA processing > RNA modification > tRNA methylation > TRM11-TRM112 tRNA guanosine-methyltransferase complex > component TRM11 (4); RNA processing > RNA modification > tRNA methylation > TRM11-TRM112 tRNA guanosine-methyltransferase complex > component TRM112 (3)
